L-methionine biosynthesis via salvage pathway in Saccharomyces cerevisiae x Saccharomyces kudriavzevii VIN7

Class: Amino-acid biosynthesis. Proteins placed by automatic annotation (unreviewed entries).

Sub-pathway: S-methyl-5-thio-alpha-D-ribose 1-phosphate from S-methyl-5'-thioadenosine (phosphorylase route)
Step 1 of 1: S-methyl-5'-thioadenosine phosphorylase (EC 2.4.2.28). Genes: MEU1 (VIN7_3170, H0GJZ2), MEU1 (VIN7_8574, H0GY20)
  S-methyl-5'-thioadenosine + phosphate = 5-(methylsulfanyl)-alpha-D-ribose 1-phosphate + adenine [RHEA:11852]

Sub-pathway: L-methionine from S-methyl-5-thio-alpha-D-ribose 1-phosphate
Step 1 of 6: S-methyl-5-thioribose-1-phosphate isomerase (EC 5.3.1.23). Genes: MRI1 (VIN7_10546, H0H2H8)
  5-(methylsulfanyl)-alpha-D-ribose 1-phosphate = 5-(methylsulfanyl)-D-ribulose 1-phosphate [RHEA:19989]
Step 2 of 6: methylthioribulose 1-phosphate dehydratase (EC 4.2.1.109). Genes: MDE1 (VIN7_2690, H0GIP0), MDE1 (VIN7_8053, H0GWZ2)
  5-(methylsulfanyl)-D-ribulose 1-phosphate = 5-methylsulfanyl-2,3-dioxopentyl phosphate + H2O [RHEA:15549]
Step 3 of 6: acireductone synthase (EC 3.1.3.77). Genes: UTR4 (VIN7_1254, H0GFD2), UTR4 (VIN7_6616, H0GTM9)
  5-methylsulfanyl-2,3-dioxopentyl phosphate + H2O = 1,2-dihydroxy-5-(methylsulfanyl)pent-1-en-3-one + phosphate [RHEA:21700]
Step 5 of 6: acireductone dioxygenase (Ni(2+)-requiring) (EC 1.13.11.53); acireductone dioxygenase (Fe(2+)-requiring) (EC 1.13.11.54). Genes: ADI1 (VIN7_3664, H0GLX6)
  1,2-dihydroxy-5-(methylsulfanyl)pent-1-en-3-one + O2 = 3-(methylsulfanyl)propanoate + CO + formate + 2 H(+) [RHEA:14161]
  1,2-dihydroxy-5-(methylsulfanyl)pent-1-en-3-one + O2 = 4-methylsulfanyl-2-oxobutanoate + formate + 2 H(+) [RHEA:24504]
Step 5 of 6: acireductone dioxygenase (Fe(2+)-requiring) (EC 1.13.11.54); acireductone dioxygenase (Ni(2+)-requiring) (EC 1.13.11.53). Genes: ADI1 (VIN7_9077, H0GZ50)
  1,2-dihydroxy-5-(methylsulfanyl)pent-1-en-3-one + O2 = 4-methylsulfanyl-2-oxobutanoate + formate + 2 H(+) [RHEA:24504]
  1,2-dihydroxy-5-(methylsulfanyl)pent-1-en-3-one + O2 = 3-(methylsulfanyl)propanoate + CO + formate + 2 H(+) [RHEA:14161]
